Organism: Sorghum bicolor
Source: MapMan bin assignment (PLAZA 5.0)

Adapter protein (2):
LOC8067137 LOC8070471

MapMan bin: Vesicle trafficking > endocytic trafficking > clathrin-independent machinery
Identifier: 22.4.5
Parent bin: Vesicle trafficking > endocytic trafficking
Child terms with annotated genes: Vesicle trafficking > endocytic trafficking > clathrin-independent machinery > adapter protein (Flotillin) (2)
